# Predicted complex ABHD14A-B4GALT5-C5orf15-CPD and others
Organism: Homo sapiens
Complex Portal accession: CPX-16106

Components:
B4GALT5 (Beta-1,4-galactosyltransferase 5, UniProt O43286)
CPD (Carboxypeptidase D, UniProt O75976)
HSPA13 (Heat shock 70 kDa protein 13, UniProt P48723)
DSC3 (Desmocollin-3, UniProt Q14574)
DEPDC1 (DEP domain-containing protein 1A, UniProt Q5TB30)
IL20RB (Interleukin-20 receptor subunit beta, UniProt Q6UXL0)
C5orf15 (Keratinocyte-associated transmembrane protein 2, UniProt Q8NC54)
ABHD14A (Protein ABHD14A, UniProt Q9BUJ0)
TMEM59 (Transmembrane protein 59, UniProt Q9BXS4)
ITM2B (Integral membrane protein 2B, UniProt Q9Y287)

hu.MAP: huMAP3_09642.1
Evidence: machine learning method evidence used in automatic assertion (ECO:0008004)